Pentose and glucuronate interconversions in Paraburkholderia fungorum
Subsystem of Paraburkholderia_fungorum_MAG_04_testmultiplegenomes (TheMEMOLab/SalmonMicrobialGenomeAtlas_SMGA), a genome-scale metabolic model of Paraburkholderia fungorum. It holds 14 reactions and 18 genes.

reaction | equation | compartment | EC | gene rule | PMID
2,5-dioxopentanoate:NADP+ 5-oxidoreductase | 2,5-Dioxopentanoate + H2O + NADP+ <-> 2-Oxoglutarate + 2 H+ + NADPH | cytosol | - | (Paraburkholderia_fungorum_MAG_04__testmultiplegenomes.RAST.CDS.679 or Paraburkholderia_fungorum_MAG_04__testmultiplegenomes.RAST.CDS.1857) or (Paraburkholderia_fungorum_MAG_04__testmultiplegenomes.RAST.CDS.7659 or Paraburkholderia_fungorum_MAG_04__testmultiplegenomes.RAST.CDS.7148) | -
6-phospho-D-gluconate:NADP+ 2-oxidoreductase | 6-Phospho-D-gluconate + NADP+ <-> 6-Phospho-2-dehydro-D-gluconate + H+ + NADPH | cytosol | - | Paraburkholderia_fungorum_MAG_04__testmultiplegenomes.RAST.CDS.7846 | -
arabinose-5-phosphate isomerase | D-ribulose 5-phosphate(2-) <-> D-Arabinose 5-phosphate | cytosol | 5.3.1.13 | Paraburkholderia_fungorum_MAG_04__testmultiplegenomes.RAST.CDS.6299 | -
D-arabitol dehydrogenase | D-Arabitol + NAD+ <-> H+ + NADH + D-xylulose | cytosol | 1.1.1.11 | Paraburkholderia_fungorum_MAG_04__testmultiplegenomes.RAST.CDS.8681 | -
xylose isomerase | aldehydo-D-xylose <-> D-xylulose | cytosol | 5.3.1.5 | Paraburkholderia_fungorum_MAG_04__testmultiplegenomes.RAST.CDS.9209 | -
altronate hydrolase | D-Altronate -> 2-Dehydro-3-deoxy-D-gluconate + H2O | cytosol | 4.2.1.7 | Paraburkholderia_fungorum_MAG_04__testmultiplegenomes.RAST.CDS.752 or Paraburkholderia_fungorum_MAG_04__testmultiplegenomes.RAST.CDS.977 | -
2-dehydro-3-deoxygluconokinase | 2-Dehydro-3-deoxy-D-gluconate + ATP -> 2-Dehydro-3-deoxy-D-gluconate 6-phosphate + ADP + H+ | cytosol | 2.7.1.178, 2.7.1.45 | Paraburkholderia_fungorum_MAG_04__testmultiplegenomes.RAST.CDS.1207 | -
2-deoxy-D-gluconate 3-dehydrogenase | 2-Dehydro-3-deoxy-D-gluconate + NAD+ <-> 2,5-Diketo-3-deoxy-D-gluconate + H+ + NADH | cytosol | - | Paraburkholderia_fungorum_MAG_04__testmultiplegenomes.RAST.CDS.683 | -
2-deoxy-D-gluconate 3-dehydrogenase | 2-Deoxy-D-gluconate + NAD+ <-> 3-Dehydro-2-deoxy-D-gluconate + H+ + NADH | cytosol | - | Paraburkholderia_fungorum_MAG_04__testmultiplegenomes.RAST.CDS.683 | -
GDP-mannose mannosyl hydrolase | GDP-alpha-D-mannose(2-) + H2O -> GDP + H+ + D-Mannose | cytosol | - | Paraburkholderia_fungorum_MAG_04__testmultiplegenomes.RAST.CDS.7229 | -
GDP-mannose phyrophosphatase | GDP-alpha-D-mannose(2-) + H2O -> GMP + 2 H+ + D-Mannose 1-phosphate | cytosol | 3.6.1.-, 3.6.1.21 | Paraburkholderia_fungorum_MAG_04__testmultiplegenomes.RAST.CDS.3443 | -
tagaturonate reductase | D-Altronate + NAD+ <-> H+ + NADH + D-Tagaturonate | cytosol | 1.1.1.58 | Paraburkholderia_fungorum_MAG_04__testmultiplegenomes.RAST.CDS.3367 or Paraburkholderia_fungorum_MAG_04__testmultiplegenomes.RAST.CDS.3367 | -
UDP-4-amino-4-deoxy-L-arabinose formyltransferase | 10-Formyltetrahydrofolate + UDP-4-amino-4-deoxy-L-arabinose <-> H+ + 5,6,7,8-Tetrahydrofolate + Uridine 5-diphospho-beta-(4-deoxy-4-formamido-L-arabinose) | cytosol | - | Paraburkholderia_fungorum_MAG_04__testmultiplegenomes.RAST.CDS.1283 | -
UDPglucoseNAD+ oxidoreductase | H2O + 2 NAD+ + UDPglucose <-> 3 H+ + 2 NADH + UDP-D-glucuronate | cytosol | - | Paraburkholderia_fungorum_MAG_04__testmultiplegenomes.RAST.CDS.4919 or Paraburkholderia_fungorum_MAG_04__testmultiplegenomes.RAST.CDS.2580 | -